AMP biosynthesis via salvage pathway in Myceligenerans xiligouense

Class: Purine metabolism. Proteins placed by automatic annotation (unreviewed entries).

Sub-pathway: AMP from ADP
Step 1 of 1: adenylate kinase (EC 2.7.4.3). Genes: adk (EDD34_3532, A0A3N4YRP6)
  AMP + ATP = 2 ADP [RHEA:12973]

Sub-pathway: AMP from adenine
Step 1 of 1: adenine phosphoribosyltransferase (EC 2.4.2.7). Genes: apt (EDD34_1727, A0A3N4Z5A6)
  AMP + diphosphate = 5-phospho-alpha-D-ribose 1-diphosphate + adenine [RHEA:16609]
